Organism: Cucumis sativus
Source: MapMan bin assignment (MapMan store resource 536)

Group-II (23):
csav3_1g001800 csav3_1g008240 csav3_1g008380 csav3_1g033060 csav3_1g034080 csav3_2g010130 csav3_2g016590 csav3_2g025400 csav3_3g030130 csav3_4g005650 csav3_4g027070 csav3_5g013610 csav3_5g014750 csav3_5g030420 csav3_5g031630 csav3_5g033570 csav3_5g036060 csav3_5g037460 csav3_6g016960 csav3_6g031420 csav3_6g043740 csav3_6g043750 csav3_7g027200

Group-III (14):
csav3_2g018140, csav3_3g018440, csav3_5g014460, csav3_4g035200, csav3_6g038570, csav3_1g043860, csav3_6g006500, csav3_3g038010, csav3_4g013480, csav3_2g025990, csav3_1g043840, csav3_6g041810, csav3_3g010160, csav3_3g021120

Bifunctional co-chaperone (1):
csav3_3g030120

MapMan bin: Protein homeostasis > ubiquitin-proteasome system > ubiquitin-fold protein conjugation > ubiquitin conjugation (ubiquitylation) > ubiquitin-ligase E3 activities > U-Box E3 ligase activities
Identifier: 19.2.2.1.4.2
Parent bin: Protein homeostasis > ubiquitin-proteasome system > ubiquitin-fold protein conjugation > ubiquitin conjugation (ubiquitylation) > ubiquitin-ligase E3 activities
Child terms with annotated genes: Protein homeostasis > ubiquitin-proteasome system > ubiquitin-fold protein conjugation > ubiquitin conjugation (ubiquitylation) > ubiquitin-ligase E3 activities > U-Box E3 ligase activities > group-II ligase (23); Protein homeostasis > ubiquitin-proteasome system > ubiquitin-fold protein conjugation > ubiquitin conjugation (ubiquitylation) > ubiquitin-ligase E3 activities > U-Box E3 ligase activities > group-III ligase (14); Protein homeostasis > ubiquitin-proteasome system > ubiquitin-fold protein conjugation > ubiquitin conjugation (ubiquitylation) > ubiquitin-ligase E3 activities > U-Box E3 ligase activities > bifunctional co-chaperone and E3 ubiquitin ligase (CHIP) (1)
